# Multi-process regulation > circadian clock system > morning element regulation > activation factor (TCP20)

Organism: Tarenaya hassleriana
Source: MapMan bin assignment (PLAZA 5.0)

Genes assigned to this bin (2):
- THA.LOC104823985
- THA.LOC104825633

Identifier: 27.1.5.2
Parent bin: Multi-process regulation > circadian clock system > morning element regulation
